Organism: Deinococcus cellulosilyticus NBRC 106333 = KACC 11606. Proteins placed by automatic annotation (unreviewed entries).

Sub-pathway: (S)-tetrahydrodipicolinate from L-aspartate
Step 1 of 4: aspartate kinase (EC 2.7.2.4). Genes: DC3_39180 (A0A511N605)
  L-aspartate + ATP = 4-phospho-L-aspartate + ADP [RHEA:23776]
Step 2 of 4: aspartate-semialdehyde dehydrogenase (EC 1.2.1.11). Genes: asd (DC3_21580, A0A511N0X5)
  L-aspartate 4-semialdehyde + phosphate + NADP(+) = 4-phospho-L-aspartate + NADPH + H(+) [RHEA:24284]

Sub-pathway: L-lysine from DL-2,6-diaminopimelate
Step 1 of 1: diaminopimelate decarboxylase (EC 4.1.1.20). Genes: lysA (DC3_36890, A0A511N5E5)
  meso-2,6-diaminopimelate + H(+) = L-lysine + CO2 [RHEA:15101]

Sub-pathway: LL-2,6-diaminopimelate from (S)-tetrahydrodipicolinate (succinylase route)
Step 3 of 3: succinyl-diaminopimelate desuccinylase (EC 3.5.1.18). Genes: DC3_25580 (A0A511N249)
  N-succinyl-(2S,6S)-2,6-diaminopimelate + H2O = (2S,6S)-2,6-diaminopimelate + succinate [RHEA:22608]

Pathway: L-lysine biosynthesis via DAP pathway (amino-acid biosynthesis) in Deinococcus cellulosilyticus NBRC 106333 = KACC 11606.
